Pathway: O-Antigen repeat unit biosynthesis - Liquorilactobacillus mali
KEGG pathway lmal00542
Organism: Liquorilactobacillus mali (Prokaryotes > Bacteria > Bacilli > Liquorilactobacillus)
The steps and any description are KEGG's general ones. This genome's genes are matched to them by orthology.
Only part of this genome's gene assignments is listed here.
Class: Metabolism > Glycan biosynthesis and metabolism

O-antigen is a repetitive glycan polymer synthesized as the most variable part in the lipopolysaccharide (LPS) biosynthesis (map00541). Structural diversity of O-antigen repeat units results from genetic diversity as summarized here for completely sequenced Escherichia coli genomes, many of which are for pathogenic strains.

## Genes
* LM596_03165: undecaprenyl/decaprenyl-phosphate alpha-N-acetylglucosaminyl 1-phosphate transferase [K02851; EC 2.7.8.33, 2.7.8.35]
